Organism: Quercus lobata
Source: MapMan bin assignment (PLAZA 5.0)

Genes assigned to this bin (3):
- LOC115960342 (vacuolar protein sorting-associated protein 45 homolog)
- QL09p046848
- VPS45 (vacuolar protein sorting 45)

MapMan bin: Vesicle trafficking > post-Golgi trafficking > target membrane fusion > regulation > regulatory protein (VPS45)
Identifier: 22.3.5.2.1
Parent bin: Vesicle trafficking > post-Golgi trafficking > target membrane fusion > regulation
